# Chromatin organisation > nucleosome remodeling > SWI/SNF chromatin remodeling complexes > BAF-type modules > component BCL7B

Organism: Setaria viridis
Source: MapMan bin assignment (PLAZA 5.0)

Genes assigned to this bin (2):
- LOC117846376 (uncharacterized LOC117846376)
- LOC117860875 (uncharacterized LOC117860875)

Identifier: 12.4.1.2.3
Parent bin: Chromatin organisation > nucleosome remodeling > SWI/SNF chromatin remodeling complexes > BAF-type modules
